A KEGG organism pathway
Organism: Humibacter ginsenosidimutans (Prokaryotes > Bacteria > Actinomycetota > Humibacter)
Projected from a reference pathway through KEGG orthologs, so not all of it need apply to this organism.
Only part of this genome's gene assignments is listed here.

[Reaction sequence 1]
1) L-Serine => O-Acetyl-L-serine. L-Serine + Acetyl-CoA <=> O-Acetyl-L-serine + CoA (R00586, EC 2.3.1.30). Catalysed by serine O-acetyltransferase: cysE (FPZ11_18905).
2) O-Acetyl-L-serine + Hydrogen sulfide => L-Cysteine. O-Acetyl-L-serine + Hydrogen sulfide <=> L-Cysteine + Acetate (R00897, EC 2.5.1.47). Catalysed by cysteine synthase: cysK (FPZ11_18910).

[Reaction sequence 2 (genes listed for only part of it)]
1) Sulfate <=> Adenylyl sulfate. ATP + Sulfate <=> Diphosphate + Adenylyl sulfate (R00529, EC 2.7.7.4). Catalysed by sulfate adenylyltransferase subunit 1: FPZ11_06690; sulfate adenylyltransferase subunit 2: cysD (FPZ11_06685).
2) Adenylyl sulfate => 3'-Phosphoadenylyl sulfate. Reaction R00509.
3) 3'-Phosphoadenylyl sulfate => Sulfite. Thioredoxin + 3'-Phosphoadenylyl sulfate <=> Thioredoxin disulfide + Sulfite + Adenosine 3',5'-bisphosphate (R02021, EC 1.8.4.8). Catalysed by phosphoadenosine phosphosulfate reductase: FPZ11_06680.
4) Sulfite <=> Hydrogen sulfide. Hydrogen sulfide + 6 Oxidized ferredoxin + 3 H2O <=> Sulfite + 6 Reduced ferredoxin + 6 H+ (R00859, EC 1.8.7.1). Catalysed by sulfite reductase (ferredoxin): FPZ11_06675.

[Further reactions]
* O-Succinyl-L-homoserine + Hydrogen sulfide => Succinate + L-Homocysteine. O-Succinyl-L-homoserine + Hydrogen sulfide <=> L-Homocysteine + Succinate (R01288, EC 2.5.1.48). Catalysed by cystathionine gamma-synthase: FPZ11_16840.
* Thiosulfate => Sulfite. Thiosulfate + Cyanide ion <=> Sulfite + Thiocyanate (R01931, EC 2.8.1.1). Catalysed by thiosulfate/3-mercaptopyruvate sulfurtransferase: FPZ11_02880, FPZ11_03320, FPZ11_07000.
* L-Homoserine => O-Succinyl-L-homoserine. Succinyl-CoA + L-Homoserine <=> CoA + O-Succinyl-L-homoserine (R01777, EC 2.3.1.46). Catalysed by homoserine O-acetyltransferase/O-succinyltransferase: FPZ11_18675.
* Alkanesulfonate => Sulfite. Alkanesulfonate + Reduced FMN + Oxygen <=> Aldehyde + FMN + Sulfite + H2O (R07210, EC 1.14.14.5). Catalysed by FMN reductase: msuE (FPZ11_07200), FPZ11_08545.
* Methanesulfonic acid => Sulfite. Methanesulfonic acid + Reduced FMN + Oxygen <=> FMN + Sulfite + H2O + Formaldehyde (R10206, EC 1.14.14.34, 1.14.14.5). Catalysed by FMN reductase: msuE, FPZ11_08545.

The pathway described above: Sulfur metabolism - Humibacter ginsenosidimutans
KEGG pathway huw00920
Class: Metabolism > Energy metabolism

[Modules complete in this genome]
* Cysteine biosynthesis, serine => cysteine (M00021)
